Photobacterium_phosphoreum_S19_bc15_testmultiplegenomes (TheMEMOLab/SalmonMicrobialGenomeAtlas_SMGA): Inositol phosphate metabolism
Organism: Photobacterium phosphoreum
3 reactions and 1 gene.

1. Myo-Inositol 1-Phosphatase, EC 3.1.3.25
   H2O + 1D-myo-inositol 1-phosphate(2-) → myo-inositol + phosphate  (cytosol)
   Genes: Photobacterium_phosphoreum_S19_bc15__testmultiplegenomes.RAST.CDS.2784

2. Myo-Inositol 3-Phosphatase, EC 3.1.3.25
   H2O + 1D-myo-inositol 3-phosphate(2-) → myo-inositol + phosphate  (cytosol)
   Genes: Photobacterium_phosphoreum_S19_bc15__testmultiplegenomes.RAST.CDS.2784

3. Myo-Inositol 4-Phosphatase, EC 3.1.3.25
   H2O + 1D-myo-inositol 4-phosphate(2-) → myo-inositol + phosphate  (cytosol)
   Genes: Photobacterium_phosphoreum_S19_bc15__testmultiplegenomes.RAST.CDS.2784